Fatty acid biosynthesis in Pontibacterium sinense

Class: Lipid metabolism. Proteins placed by automatic annotation (unreviewed entries).

Member: enoyl-[acyl-carrier-protein] reductase (NADH) (EC 1.3.1.9). Genes: fabI (IOQ59_06020, A0A8J7FG88)
  a 2,3-saturated acyl-[ACP] + NAD(+) = a (2E)-enoyl-[ACP] + NADH + H(+) [RHEA:10240]
Member: enoyl-[acyl-carrier-protein] reductase (NADH) (EC 1.3.1.9); trans-2-enoyl-CoA reductase (NAD(+)) (EC 1.3.1.44). Genes: fabV (IOQ59_14575, A0A8J7FIP2)
  a 2,3-saturated acyl-[ACP] + NAD(+) = a (2E)-enoyl-[ACP] + NADH + H(+) [RHEA:10240]
  a 2,3-saturated acyl-CoA + NAD(+) = a (2E)-enoyl-CoA + NADH + H(+) [RHEA:18177]
Member: 3-hydroxyacyl-[acyl-carrier-protein] dehydratase (EC 4.2.1.59); trans-2-decenoyl-[acyl-carrier-protein] isomerase (EC 5.3.3.14). Genes: fabA (IOQ59_06895, A0A8J7K6J3)
  a (3R)-hydroxyacyl-[ACP] = a (2E)-enoyl-[ACP] + H2O [RHEA:13097]
  (3R)-hydroxydecanoyl-[ACP] = (2E)-decenoyl-[ACP] + H2O [RHEA:41860]
  (2E)-decenoyl-[ACP] = (3Z)-decenoyl-[ACP] [RHEA:23568]
Member: 3-oxoacyl-[acyl-carrier-protein] reductase (EC 1.1.1.100). Genes: fabG (IOQ59_03300, A0A8J7K963)
  a (3R)-hydroxyacyl-[ACP] + NADP(+) = a 3-oxoacyl-[ACP] + NADPH + H(+) [RHEA:17397]
Member: beta-ketoacyl-[acyl-carrier-protein] synthase I (EC 2.3.1.41). Genes: fabB (IOQ59_06890, A0A8J7F8B8)
  a fatty acyl-[ACP] + malonyl-[ACP] + H(+) = a 3-oxoacyl-[ACP] + holo-[ACP] + CO2 [RHEA:22836]
  (3Z)-decenoyl-[ACP] + malonyl-[ACP] + H(+) = 3-oxo-(5Z)-dodecenoyl-[ACP] + holo-[ACP] + CO2 [RHEA:54940]
Member: beta-ketoacyl-[acyl-carrier-protein] synthase I (EC 2.3.1.41); beta-ketoacyl-[acyl-carrier-protein] synthase II (EC 2.3.1.179). Genes: fabF (IOQ59_03310, A0A8J7JXF7)
  a fatty acyl-[ACP] + malonyl-[ACP] + H(+) = a 3-oxoacyl-[ACP] + holo-[ACP] + CO2 [RHEA:22836]
  (9Z)-hexadecenoyl-[ACP] + malonyl-[ACP] + H(+) = 3-oxo-(11Z)-octadecenoyl-[ACP] + holo-[ACP] + CO2 [RHEA:55040]
Other members. Genes: acpP (IOQ59_03305, A0A8J7F8R5), IOQ59_18240 (A0A8J7K873)
